Pathway: Biosynthesis of various plant secondary metabolites - Intrasporangium calvum
KEGG pathway ica00999
Organism: Intrasporangium calvum (Prokaryotes > Bacteria > Actinomycetota > Intrasporangium)
The steps and any description are KEGG's general ones. This genome's genes are matched to them by orthology.
Only part of this genome's gene assignments is listed here.
Class: Metabolism > Biosynthesis of other secondary metabolites

Reactions
* L-Methionine => S-Adenosyl-L-methionine. Orthophosphate + Diphosphate + S-Adenosyl-L-methionine <=> ATP + L-Methionine + H2O (R00177, EC 2.5.1.6). Catalysed by S-adenosylmethionine synthetase: Intca_1612.
* cis-beta-D-Glucosyl-2-hydroxycinnamate => cis-2-Hydroxycinnamate. cis-beta-D-Glucosyl-2-hydroxycinnamate + H2O <=> cis-2-Hydroxycinnamate + D-Glucose (R04998, EC 3.2.1.21). Catalysed by beta-glucosidase: Intca_2468; beta-glucosidase: Intca_3612.
